Organism: Kinneretia aquatilis. Proteins placed by automatic annotation (unreviewed entries).

Sub-pathway: glycine from L-threonine
Step 2 of 2: glycine C-acetyltransferase (EC 2.3.1.29). Genes: kbl (C1O66_23140, A0A2N8KSX9)
  glycine + acetyl-CoA = (2S)-2-amino-3-oxobutanoate + CoA [RHEA:20736]

Pathway: L-threonine degradation via oxydo-reductase pathway (amino-acid degradation) in Kinneretia aquatilis.
